Folate transport and metabolism - Microbacterium oryzae
KEGG pathway moj04981
Organism: Microbacterium oryzae (Prokaryotes > Bacteria > Actinomycetota > Microbacterium)
Derived from the reference map by orthology, which does not show that the pathway is active here.
Class: Organismal Systems > Digestive system

Genes
* D7D94_13620: 5-formyltetrahydrofolate cyclo-ligase [K01934; EC 6.3.3.2]
* D7D94_06280: dihydrofolate reductase [K00287; EC 1.5.1.3]
* D7D94_13275: serine hydroxymethyltransferase [K00600; EC 2.1.2.1]
* D7D94_06285: thymidylate synthase [K00560; EC 2.1.1.45]
